Pathway: Other glycan degradation - Paenibacillus borealis
KEGG pathway pbd00511
Organism: Paenibacillus borealis (Prokaryotes > Bacteria > Bacilli > Paenibacillus)
Derived from the reference map by orthology, which does not show that the pathway is active here.
Class: Metabolism > Glycan biosynthesis and metabolism

Genes:
- PBOR_04110: beta-galactosidase [K01190; EC 3.2.1.23]
- PBOR_08885: hypothetical protein [K01190; EC 3.2.1.23]
- PBOR_11320: glycoside hydrolase family 2 [K01190; EC 3.2.1.23]
- PBOR_13460: beta-D-galactosidase subunit alpha [K01190; EC 3.2.1.23]
- PBOR_14385: beta-galactosidase [K01190; EC 3.2.1.23]
- PBOR_25450: glycoside hydrolase [K01190; EC 3.2.1.23]
- PBOR_31350: beta-galactosidase [K01190; EC 3.2.1.23]
- PBOR_31875: glycosyl transferase family 2 [K01190; EC 3.2.1.23]
- PBOR_25905: hypothetical protein [K12373; EC 3.2.1.52]
- PBOR_19025: hypothetical protein [K14459; EC 3.2.1.52]
- PBOR_18605: alpha-mannosidase [K01191; EC 3.2.1.24]
- PBOR_25240: alpha-mannosidase [K01191; EC 3.2.1.24]
- PBOR_25910: alpha-mannosidase [K01191; EC 3.2.1.24]
- PBOR_25925: alpha-mannosidase [K01191; EC 3.2.1.24]
- PBOR_29890: alpha-mannosidase [K01191; EC 3.2.1.24]
- PBOR_30720: alpha-mannosidase [K01191; EC 3.2.1.24]
- PBOR_04735: beta-galactosidase [K01192; EC 3.2.1.25]
- PBOR_06345: alpha-L-fucosidase [K01206; EC 3.2.1.51]
- PBOR_14400: alpha-L-fucosidase [K01206; EC 3.2.1.51]
- PBOR_09610: alpha-L-fucosidase [K15923; EC 3.2.1.51]
- PBOR_13610: alpha-L-fucosidase [K15923; EC 3.2.1.51]
- PBOR_31780: alpha-amylase [K15923; EC 3.2.1.51]
- PBOR_02125: glucan endo-1,6-beta-glucosidase [K01201; EC 3.2.1.45]
- PBOR_02370: glucosylceramidase [K01201; EC 3.2.1.45]
- PBOR_14430: glucosylceramidase [K01201; EC 3.2.1.45]
- PBOR_25385: glycosyl hydrolase [K01201; EC 3.2.1.45]
- PBOR_25665: glycosyl hydrolase [K01201; EC 3.2.1.45]
